L-threonine degradation via oxydo-reductase pathway in Paraburkholderia phytofirmans PsJN

Class: Amino-acid degradation. Proteins placed by automatic annotation (unreviewed entries).

Sub-pathway: glycine from L-threonine
Step 2 of 2: glycine C-acetyltransferase (EC 2.3.1.29). Genes: kbl (Bphyt_7004, B2T7X6)
  glycine + acetyl-CoA = (2S)-2-amino-3-oxobutanoate + CoA [RHEA:20736]
